Organism: Brachybacterium muris UCD-AY4. Proteins placed by automatic annotation (unreviewed entries).

Other members. Genes: pafA (D641_0104060, A0A022KX46), pup (D641_0104055, A0A022L3A6)

Pathway: proteasomal Pup-dependent pathway (protein degradation) in Brachybacterium muris UCD-AY4.
